A KEGG organism pathway
Organism: Paraburkholderia ginsengisoli (Prokaryotes > Bacteria > Betaproteobacteria > Paraburkholderia)
The steps and any description are KEGG's general ones. This genome's genes are matched to them by orthology.

## Reaction sequence 1 (genes listed for only part of it)
Step 1: L-Glutamate => 4-Aminobutanoate. Reaction R00261. No gene is listed for this step.
Step 2: 4-Aminobutanoate <=> Succinate semialdehyde. 4-Aminobutanoate + 2-Oxoglutarate <=> Succinate semialdehyde + L-Glutamate (R01648, EC 2.6.1.19). Catalysed by 4-aminobutyrate aminotransferase: I6I06_25395.
Step 3: Succinate semialdehyde => Succinate. Succinate semialdehyde + NAD+ + H2O <=> Succinate + NADH + H+ (R00713, EC 1.2.1.16). Catalysed by succinate-semialdehyde dehydrogenase / glutarate-semialdehyde dehydrogenase: I6I06_03670, gabD (I6I06_25400). Alternatively: Succinate semialdehyde + NADP+ + H2O <=> Succinate + NADPH + H+ (R00714, EC 1.2.1.16, 1.2.1.79). Catalysed by succinate-semialdehyde dehydrogenase / glutarate-semialdehyde dehydrogenase: I6I06_03670, gabD.

## Further reactions
* L-Glutamate <=> Ammonia + 2-Oxoglutarate. L-Glutamate + NAD+ + H2O <=> 2-Oxoglutarate + Ammonia + NADH + H+ (R00243, EC 1.4.1.2, 1.4.1.3). Catalysed by glutamate dehydrogenase (NAD(P)+): I6I06_14585; glutamate dehydrogenase: I6I06_25370.
* L-Glutamate <=> Ammonia + 2-Oxoglutarate. L-Glutamate + NADP+ + H2O <=> 2-Oxoglutarate + Ammonia + NADPH + H+ (R00248, EC 1.4.1.13, 1.4.1.3). Catalysed by glutamate dehydrogenase (NAD(P)+): I6I06_14585; glutamate synthase (NADPH) large chain: I6I06_13450; glutamate synthase (NADPH) small chain: I6I06_13455.
* L-Glutamine + 2-Oxoglutarate => L-Glutamate. 2 L-Glutamate + NADP+ <=> L-Glutamine + 2-Oxoglutarate + NADPH + H+ (R00114, EC 1.4.1.13). Catalysed by glutamate synthase (NADPH) large chain: I6I06_13450; glutamate synthase (NADPH) small chain: I6I06_13455.
* L-Glutamate => L-Glutamine. ATP + L-Glutamate + Ammonia <=> ADP + Orthophosphate + L-Glutamine (R00253, EC 6.3.1.2). Catalysed by glutamine synthetase: glnA (I6I06_01485), I6I06_24520.
* L-Glutamine => Ammonia + L-Glutamate. L-Glutamine + H2O <=> L-Glutamate + Ammonia (R00256, EC 6.3.5.5). Catalysed by carbamoyl-phosphate synthase large subunit: carB (I6I06_00455); carbamoyl-phosphate synthase small subunit: carA (I6I06_00450).
* L-Glutamine => Carbamoyl phosphate. 2 ATP + L-Glutamine + HCO3- + H2O <=> 2 ADP + Orthophosphate + L-Glutamate + Carbamoyl phosphate (R00575, EC 6.3.5.5). Catalysed by carbamoyl-phosphate synthase large subunit: carB; carbamoyl-phosphate synthase small subunit: carA.
* L-Glutamine => D-Glucosamine 6-phosphate. L-Glutamine + D-Fructose 6-phosphate <=> L-Glutamate + D-Glucosamine 6-phosphate (R00768, EC 2.6.1.16). Catalysed by glutamine---fructose-6-phosphate transaminase (isomerizing): I6I06_09910, glmS (I6I06_12440).
* L-Glutamine => 5-Phosphoribosylamine. 5-Phosphoribosylamine + Diphosphate + L-Glutamate <=> L-Glutamine + 5-Phospho-alpha-D-ribose 1-diphosphate + H2O (R01072, EC 2.4.2.14). Catalysed by amidophosphoribosyltransferase: purF (I6I06_17325).
* (S)-1-Pyrroline-5-carboxylate <=> L-Glutamate. (S)-1-Pyrroline-5-carboxylate + NAD+ + 2 H2O <=> L-Glutamate + NADH + H+ (R00707, EC 1.2.1.88). Catalysed by RHH-type transcriptional regulator, proline utilization regulon repressor / proline dehydrogenase / delta 1-pyrroline-5-carboxylate dehydrogenase: putA (I6I06_11810).
* (S)-1-Pyrroline-5-carboxylate <=> L-Glutamate. (S)-1-Pyrroline-5-carboxylate + NADP+ + 2 H2O <=> L-Glutamate + NADPH + H+ (R00708, EC 1.2.1.88). Catalysed by RHH-type transcriptional regulator, proline utilization regulon repressor / proline dehydrogenase / delta 1-pyrroline-5-carboxylate dehydrogenase: putA.
* L-Alanine <=> Pyruvate. L-Alanine + 2-Oxoglutarate <=> Pyruvate + L-Glutamate (R00258, EC 2.6.1.2). Catalysed by alanine-synthesizing transaminase: I6I06_04890.
* L-Alanine => Pyruvate. L-Alanine + Glyoxylate <=> Pyruvate + Glycine (R00369, EC 2.6.1.44). Catalysed by alanine-glyoxylate transaminase / serine-glyoxylate transaminase / serine-pyruvate transaminase: I6I06_08790, I6I06_28265.
* L-Aspartate => Oxaloacetate. L-Aspartate + H2O + Oxygen <=> Oxaloacetate + Ammonia + Hydrogen peroxide (R00357, EC 1.4.3.16). Catalysed by L-aspartate oxidase: nadB (I6I06_15645).
* L-Aspartate => L-Alanine. L-Aspartate <=> L-Alanine + CO2 (R00397, EC 4.1.1.12). Catalysed by aspartate 4-decarboxylase: I6I06_08795.
* L-Asparagine => L-Aspartate. L-Asparagine + H2O <=> L-Aspartate + Ammonia (R00485, EC 3.5.1.1). Catalysed by L-asparaginase: I6I06_05025; L-asparaginase / beta-aspartyl-peptidase: I6I06_15755.
* L-Aspartate <=> D-Aspartate (R00491, EC 5.1.1.13). Catalysed by aspartate racemase: I6I06_06225.
* L-Aspartate => N6-(1,2-Dicarboxyethyl)-AMP. GTP + IMP + L-Aspartate <=> GDP + Orthophosphate + N6-(1,2-Dicarboxyethyl)-AMP (R01135, EC 6.3.4.4). Catalysed by adenylosuccinate synthase: I6I06_01875.
* N6-(1,2-Dicarboxyethyl)-AMP => Fumarate. N6-(1,2-Dicarboxyethyl)-AMP <=> Fumarate + AMP (R01083, EC 4.3.2.2). Catalysed by adenylosuccinate lyase: purB (I6I06_14575).
* L-Aspartate => N-Carbamoyl-L-aspartate. Carbamoyl phosphate + L-Aspartate <=> Orthophosphate + N-Carbamoyl-L-aspartate (R01397, EC 2.1.3.2). Catalysed by aspartate carbamoyltransferase catalytic subunit: I6I06_08550, I6I06_19705.
* L-Aspartate => N-(L-Arginino)succinate. ATP + L-Citrulline + L-Aspartate <=> AMP + Diphosphate + N-(L-Arginino)succinate (R01954, EC 6.3.4.5). Catalysed by argininosuccinate synthase: I6I06_15375.
* N-(L-Arginino)succinate => Fumarate. N-(L-Arginino)succinate <=> Fumarate + L-Arginine (R01086, EC 4.3.2.1). Catalysed by argininosuccinate lyase: argH (I6I06_07730), I6I06_27300.

Name of this pathway: Alanine, aspartate and glutamate metabolism - Paraburkholderia ginsengisoli
KEGG pathway pgis00250
Class: Metabolism > Amino acid metabolism
